# Viral life cycle - HIV-1 - Flavobacterium sp. GSB-24
KEGG pathway flf03250
Organism: Flavobacterium sp. GSB-24 (Prokaryotes > Bacteria > Bacteroidota > Flavobacterium)
Genes are placed on KEGG's reference pathway by orthology. The organism may not use every step.
Only part of this genome's gene assignments is listed here.
Class: Genetic Information Processing > Information processing in viruses

## Genes
- ppiC (FLGSB24_20530): peptidyl-prolyl cis-trans isomerase A (cyclophilin A) [K03767; EC 5.2.1.8]
